Organism: Synechococcus elongatus PCC 7942
Source: SynelCyc 26.5
This pathway was predicted computationally in this organism.

Steps:
1. NAD+ + H2 <=> NADH + H+ (EC 1.12.1.2)
   enzyme: NAD-reducing hydrogenase, encoded by hoxH (SYNPCC7942_2555) + hoxY (SYNPCC7942_2556) + hoxE (SYNPCC7942_0278) + hoxU (SYNPCC7942_2557) + hoxF (SYNPCC7942_0279); evidence: experimental, PMID 9541559

Genes (5): hoxH, hoxY, hoxE, hoxU, hoxF

This is the pathway hydrogen oxidation II (aerobic, NAD)

Identifier: PWY-5382
Pathway class: Hydrogen Oxidation
Evidence: computational
